Menaquinone biosynthesis in Erythrobacter mangrovi

Class: Quinol/quinone metabolism. Proteins placed by automatic annotation (unreviewed entries).

Sub-pathway: menaquinol from 1,4-dihydroxy-2-naphthoate
Step 2 of 2: demethylmenaquinone methyltransferase (EC 2.1.1.163); 2-methoxy-6-polyprenyl-1,4-benzoquinol methylase (EC 2.1.1.201). Genes: ubiE (HQR01_03920, A0A7D4BFD9)
  a 2-demethylmenaquinol + S-adenosyl-L-methionine = a menaquinol + S-adenosyl-L-homocysteine + H(+) [RHEA:42640]
  a 2-methoxy-6-(all-trans-polyprenyl)benzene-1,4-diol + S-adenosyl-L-methionine = a 5-methoxy-2-methyl-3-(all-trans-polyprenyl)benzene-1,4-diol + S-adenosyl-L-homocysteine + H(+) [RHEA:28286]
